Pathway: Oxidative phosphorylation - Euwallacea fornicatus (polyphagous shot-hole borer)
KEGG pathway efor00190
Organism: Euwallacea fornicatus (polyphagous shot-hole borer) (Eukaryotes > Animals > Insects > Coleoptera)
Genes are placed on KEGG's reference pathway by orthology. The organism may not use every step.
Only part of this genome's gene assignments is listed here.
Class: Metabolism > Energy metabolism

[Reactions]
* Succinate + Quinone => Fumarate + Hydroquinone. Quinone + Succinate <=> Hydroquinone + Fumarate (R02164, EC 1.3.5.1). Catalysed by succinate dehydrogenase (ubiquinone) flavoprotein subunit: SdhA (136346471); succinate dehydrogenase (ubiquinone) iron-sulfur subunit: SdhB (136349484); succinate dehydrogenase (ubiquinone) cytochrome b560 subunit: 136346964; succinate dehydrogenase (ubiquinone) membrane anchor subunit: SdhD (136342132).
* Ubiquinone + NADH + H+ => Ubiquinol + NAD+. Ubiquinone + NADH + H+ + 4 H+ <=> Ubiquinol + NAD+ + 4 H+ (R11945, EC 7.1.1.2). Catalysed by NADH-ubiquinone oxidoreductase chain 4: 136349773; NADH-ubiquinone oxidoreductase chain 6: 136349778; NADH dehydrogenase (ubiquinone) Fe-S protein 1: ND-75 (136340074); NADH dehydrogenase (ubiquinone) Fe-S protein 2: ND-49 (136344991); NADH dehydrogenase (ubiquinone) Fe-S protein 3: ND-30 (136348387); NADH dehydrogenase (ubiquinone) Fe-S protein 7: 136347403; NADH dehydrogenase (ubiquinone) Fe-S protein 8: ND-23 (136342465); NADH dehydrogenase (ubiquinone) flavoprotein 1: ND-51 (136341880); NADH dehydrogenase (ubiquinone) flavoprotein 2: ND-24 (136349417).
* Ubiquinone + Succinate <=> Ubiquinol + Fumarate (R13223, EC 1.3.5.1). Catalysed by succinate dehydrogenase (ubiquinone) flavoprotein subunit: SdhA; succinate dehydrogenase (ubiquinone) iron-sulfur subunit: SdhB.

[Other genes on the map]
* RFeSP (136346286): ubiquinol-cytochrome c reductase iron-sulfur subunit [K00411; EC 7.1.1.8]
* Cyt-c1 (136339770): ubiquinol-cytochrome c reductase cytochrome c1 subunit [K00413]
* UQCR-C2 (136344720): ubiquinol-cytochrome c reductase core subunit 2 [K00415]
* UQCR-11 (136345137): ubiquinol-cytochrome c reductase subunit 6 [K00416]
* ox (136342467): ubiquinol-cytochrome c reductase subunit 9 [K00419]
* 136349448: ubiquinol-cytochrome c reductase subunit 10 [K00420]
* ATPsynB (136349476): F-type H+-transporting ATPase subunit b [K02127]
* ATPsynC (136341305): F-type H+-transporting ATPase subunit c [K02128]
* ATPsynE (136339454): F-type H+-transporting ATPase subunit e [K02129]
* ATPsynCF6 (136344010): F-type H+-transporting ATPase subunit 6 [K02131]
* blw (136345098): F-type H+-transporting ATPase subunit alpha [K02132]
* ATPsynbeta (136347604): F-type H+-transporting ATPase subunit beta [K02133; EC 7.1.2.2]
* ATPsyndelta (136341862): F-type H+-transporting ATPase subunit delta [K02134]
* sun (136349279): F-type H+-transporting ATPase subunit epsilon [K02135]
* ATPsyngamma (136341512): F-type H+-transporting ATPase subunit gamma [K02136]
* ATPsynO (136341051): F-type H+-transporting ATPase subunit O [K02137]
* ATPsynD (136348275): F-type H+-transporting ATPase subunit d [K02138]
* ATPsynG (136347873): F-type H+-transporting ATPase subunit g [K02140]
* VhaSFD (136340255): V-type H+-transporting ATPase subunit H [K02144]
* 136345976: V-type H+-transporting ATPase subunit A [K02145; EC 7.1.2.2]
* VhaAC39-1 (136346110): V-type H+-transporting ATPase subunit d [K02146]
* Vha55 (136343204): V-type H+-transporting ATPase subunit B [K02147]
* Vha44 (136348095): V-type H+-transporting ATPase subunit C [K02148]
* 136340741: V-type H+-transporting ATPase subunit D [K02149]
* Vha26 (136339355): V-type H+-transporting ATPase subunit E [K02150]
* Vha14-1 (136341924): V-type H+-transporting ATPase subunit F [K02151]
* 136345952: V-type H+-transporting ATPase subunit F [K02151]
* 136341903: V-type proton ATPase subunit G-like [K02152]
* 136341170: V-type H+-transporting ATPase subunit e [K02153]
* Vha100-1 (136339759): V-type H+-transporting ATPase subunit a [K02154]
* 136342856: V-type H+-transporting ATPase subunit a [K02154]
* Vha100-2 (136343508): V-type H+-transporting ATPase subunit a [K02154]
* Vha16-1 (136340798): V-type H+-transporting ATPase 16kDa proteolipid subunit [K02155]
* 136346994: V-type H+-transporting ATPase 16kDa proteolipid subunit [K02155]
* Cox10 (136348681): (RefSeq) protoheme IX farnesyltransferase, mitochondrial isoform X1 [K02257; EC 2.5.1.141]
* Cox11 (136348267): (RefSeq) cytochrome c oxidase assembly protein COX11, mitochondrial [K02258]
* 136345269: heme A synthase COX15 [K02259; EC 1.17.99.9]
* Cox4 (136342044): cytochrome c oxidase subunit 4 [K02263]
* 136342258: cytochrome c oxidase subunit 5b [K02265]
* levy (136339910): cytochrome c oxidase subunit 6a [K02266]
* COX7AL (136342263): cytochrome c oxidase subunit 7a [K02270]
* VhaPPA1-1 (136344491): V-type H+-transporting ATPase 21kDa proteolipid subunit [K03661]
* Atp6v0b (136344775): V-type H+-transporting ATPase 21kDa proteolipid subunit [K03661]
* 136349057: V-type H+-transporting ATPase S1 subunit [K03662]
* VhaAC45 (136350342): V-type H+-transporting ATPase S1 subunit [K03662]
* ND-18 (136346776): NADH dehydrogenase (ubiquinone) Fe-S protein 4 [K03937]
* ND-15 (136342261): NADH dehydrogenase (ubiquinone) Fe-S protein 5 [K03938]
* ND-13A (136350934): NADH dehydrogenase (ubiquinone) Fe-S protein 6 [K03939]
* ND-MWFE (136344666): NADH dehydrogenase (ubiquinone) 1 alpha subcomplex subunit 1 [K03945]
* ND-B8 (136350935): NADH dehydrogenase (ubiquinone) 1 alpha subcomplex subunit 2 [K03946]
* ND-MLRQ (136346024): NADH dehydrogenase (ubiquinone) 1 alpha subcomplex subunit 4 [K03948]
* ND-13B (136349527): NADH dehydrogenase (ubiquinone) 1 alpha subcomplex subunit 5 [K03949]
* ND-B14 (136339277): NADH dehydrogenase (ubiquinone) 1 alpha subcomplex subunit 6 [K03950]
* 136349643: NADH dehydrogenase (ubiquinone) 1 alpha subcomplex subunit 7 [K03951]
* ND-19 (136348143): NADH dehydrogenase (ubiquinone) 1 alpha subcomplex subunit 8 [K03952]
* ND-39 (136342358): NADH dehydrogenase (ubiquinone) 1 alpha subcomplex subunit 9 [K03953]
* ND-42 (136347209): NADH dehydrogenase (ubiquinone) 1 alpha subcomplex subunit 10 [K03954]
* ND-ACP (136338742): NADH dehydrogenase (ubiquinone) 1 alpha/beta subcomplex 1, acyl-carrier protein [K03955]
* ND-B14.7 (136349621): NADH dehydrogenase (ubiquinone) 1 alpha subcomplex subunit 11 [K03956]
* ND-MNLL (136342419): NADH dehydrogenase (ubiquinone) 1 beta subcomplex subunit 1 [K03957]
* 136345825: NADH dehydrogenase (ubiquinone) 1 beta subcomplex subunit 2 [K03958]
* ND-B12 (136340020): NADH dehydrogenase (ubiquinone) 1 beta subcomplex subunit 3 [K03959]
* ND-B15 (136349060): NADH dehydrogenase (ubiquinone) 1 beta subcomplex subunit 4 [K03960]
* ND-SGDH (136349119): NADH dehydrogenase (ubiquinone) 1 beta subcomplex subunit 5 [K03961]
* ND-B17 (136343674): NADH dehydrogenase (ubiquinone) 1 beta subcomplex subunit 6 [K03962]
* ND-B18 (136343493): NADH dehydrogenase (ubiquinone) 1 beta subcomplex subunit 7 [K03963]
* ND-ASHI (136349088): NADH dehydrogenase (ubiquinone) 1 beta subcomplex subunit 8 [K03964]
* ND-B22 (136341347): NADH dehydrogenase (ubiquinone) 1 beta subcomplex subunit 9 [K03965]
* ND-PDSW (136340085): NADH dehydrogenase (ubiquinone) 1 beta subcomplex subunit 10 [K03966]
* ND-B14.5B (136343652): NADH dehydrogenase (ubiquinone) 1 subunit C2 [K03968]
* 136346385: cytochrome c [K08738]
* NP15.6 (136346393): NADH dehydrogenase (ubiquinone) 1 beta subcomplex subunit 11 [K11351]
* ND-B16.6 (136339631): NADH dehydrogenase (ubiquinone) 1 alpha subcomplex subunit 13 [K11353]
* Nurf-38 (136345948): nucleosome-remodeling factor 38 kDa subunit [K11726; EC 3.6.1.1]

[Modules complete in this genome]
* NADH dehydrogenase (ubiquinone) Fe-S protein/flavoprotein complex, mitochondria (M00143)
* Succinate dehydrogenase (ubiquinone) (M00148)
* V-type ATPase, eukaryotes (M00160)
